MapMan bin: Coenzyme metabolism > tetrahydrofolate metabolism > pterin biosynthesis > GTP-cyclohydrolase (GCH1)
Species: Brassica oleracea
Database: MapMan bin assignment (PLAZA 5.0)
Identifier: 7.5.2.1
Parent bin: Coenzyme metabolism > tetrahydrofolate metabolism > pterin biosynthesis

Genes assigned to this bin (4):
- BolC1t05562H
- BolC2t11730H
- BolC5t34661H
- BolC5t34662H
